Protein pupylation in Streptomyces botrytidirepellens

Class: Protein modification. Proteins placed by automatic annotation (unreviewed entries).

Other members. Genes: pafA (EEJ42_18805, A0A3M8W1G1)
